IRS activation

Organism: Rattus norvegicus
Source: Reactome R-RNO-74713

Inferred computationally, by protein orthology, from the curated human pathway; names of forms and residue numbers follow that pathway's proteins.

Parent pathway: Insulin receptor signalling cascade

Steps in order:

Step 1: Binding of IRS to insulin receptor
Inputs: Insulin:p-6Y-Insulin receptor [plasma membrane] + IRS1,2 [cytosol]
Outputs: IRS:Insulin:p-6Y-Insulin receptor [plasma membrane]
Inhibited by: GRB10:INSR [plasma membrane]
Where:
  Insulin:p-6Y-Insulin receptor = complex of Insulin, p-6Y-insulin receptor
  Insulin = complex of Homologues of 4xHC-INS(90-110), Homologues of 2xHC-INS(25-54)
  Homologues of 4xHC-INS(90-110) = any of 4xHC-INS(90-110) (Ins1), 4xHC-INS(90-110) (Ins2)
  4xHC-INS(90-110) (Ins1): with L-cystine (cross-link) at 95, L-cystine (cross-link) at 109, L-cystine (cross-link) at 96
  4xHC-INS(90-110) (Ins2): with L-cystine (cross-link) at 95, L-cystine (cross-link) at 109, L-cystine (cross-link) at 96
  Homologues of 2xHC-INS(25-54) = any of 2xHC-INS(25-54) (Ins1), 2xHC-INS(25-54) (Ins2)
  2xHC-INS(25-54) (Ins1): with L-cystine (cross-link) at 31, L-cystine (cross-link) at 43
  2xHC-INS(25-54) (Ins2): with L-cystine (cross-link) at 31, L-cystine (cross-link) at 43
  p-6Y-insulin receptor = complex of 2 INSR(28-758) (Insr), 2 p-6Y-INSR(763-1382) (Insr)
  p-6Y-INSR(763-1382) (Insr): with O4'-phospho-L-tyrosine at 999, O4'-phospho-L-tyrosine at 1185, O4'-phospho-L-tyrosine at 1189, O4'-phospho-L-tyrosine at 1190, O4'-phospho-L-tyrosine at 1355, O4'-phospho-L-tyrosine at 1361
  IRS1,2 = any of IRS2, IRS1
  IRS:Insulin:p-6Y-Insulin receptor = complex of Insulin:p-6Y-Insulin receptor, IRS1,2
  GRB10:INSR = complex of Insulin:p-6Y-Insulin receptor, GRB10
Evidence (PubMed): 15316008, 9609109, 3166375
Follows, from another pathway: Autophosphorylation of insulin receptor (in Signaling by Insulin receptor)
Followed by: step 2

Step 2: Phosphorylation of IRS
Inputs: IRS:Insulin:p-6Y-Insulin receptor [plasma membrane] + ATP [cytosol]
Outputs: p-Y-IRS:Insulin:p-6Y-Insulin receptor [plasma membrane] + ADP [cytosol]
Enzyme or catalyst: IRS:Insulin:p-6Y-Insulin receptor [plasma membrane], transmembrane receptor protein tyrosine kinase activity (EC 2.7.10.1)
Where:
  p-Y-IRS:Insulin:p-6Y-Insulin receptor = complex of Insulin:p-6Y-Insulin receptor, p-Y-IRS1,p-Y-IRS2
  p-Y-IRS1,p-Y-IRS2 = any of phospho-Irs1 {O4'-phospho-L-tyrosine}, phospho-Irs2
  phospho-Irs2: with O4'-phospho-L-tyrosine
Evidence (PubMed): 16814735
Followed by: step 3

Step 3: Dissociation of IRS-P from insulin receptor
Inputs: p-Y-IRS:Insulin:p-6Y-Insulin receptor [plasma membrane]
Outputs: Insulin:p-6Y-Insulin receptor [plasma membrane] + p-Y-IRS1,p-Y-IRS2 [cytosol]
Evidence (PubMed): 15069075, 11063744
Leads on, in another pathway, to: GRB2-1:SOS1 binds p-IRS1,p-IRS2 (in SOS-mediated signalling); p-Y-IRS1,p-Y-IRS2 bind PI3K (in IRS-mediated signalling)

Members (6): Grb10, Ins1, Ins2, Insr, Irs1, Irs2